L-lysine biosynthesis via DAP pathway in Winogradskyella ouciana

Class: Amino-acid biosynthesis. Proteins placed by automatic annotation (unreviewed entries).

Sub-pathway: (S)-tetrahydrodipicolinate from L-aspartate
Step 1 of 4: aspartate kinase (EC 2.7.2.4). Genes: F1003_08490 (A0A7K1GCD8), F1003_08815 (A0A7K1GEZ6)
  L-aspartate + ATP = 4-phospho-L-aspartate + ADP [RHEA:23776]
Step 1 of 4: aspartate kinase (EC 2.7.2.4); homoserine dehydrogenase (EC 1.1.1.3). Genes: thrA (F1003_09210, A0A7K1GCR9)
  L-aspartate + ATP = 4-phospho-L-aspartate + ADP [RHEA:23776]
  L-homoserine + NAD(+) = L-aspartate 4-semialdehyde + NADH + H(+) [RHEA:15757]
  L-homoserine + NADP(+) = L-aspartate 4-semialdehyde + NADPH + H(+) [RHEA:15761]
Step 2 of 4: aspartate-semialdehyde dehydrogenase (EC 1.2.1.11). Genes: asd (F1003_09285, A0A7K1GCT6)
  L-aspartate 4-semialdehyde + phosphate + NADP(+) = 4-phospho-L-aspartate + NADPH + H(+) [RHEA:24284]
Step 3 of 4: 4-hydroxy-tetrahydrodipicolinate synthase (EC 4.3.3.7). Genes: dapA (F1003_00200, A0A7K1G7R5)
  L-aspartate 4-semialdehyde + pyruvate = (2S,4S)-4-hydroxy-2,3,4,5-tetrahydrodipicolinate + H2O + H(+) [RHEA:34171]
Step 4 of 4: 4-hydroxy-tetrahydrodipicolinate reductase (EC 1.17.1.8). Genes: dapB (F1003_12200, A0A7K1GEG7)
  (S)-2,3,4,5-tetrahydrodipicolinate + NAD(+) + H2O = (2S,4S)-4-hydroxy-2,3,4,5-tetrahydrodipicolinate + NADH + H(+) [RHEA:35323]
  (S)-2,3,4,5-tetrahydrodipicolinate + NADP(+) + H2O = (2S,4S)-4-hydroxy-2,3,4,5-tetrahydrodipicolinate + NADPH + H(+) [RHEA:35331]

Sub-pathway: DL-2,6-diaminopimelate from LL-2,6-diaminopimelate
Step 1 of 1: diaminopimelate epimerase (EC 5.1.1.7). Genes: dapF (F1003_00075, A0A7K1G7P6)
  (2S,6S)-2,6-diaminopimelate = meso-2,6-diaminopimelate [RHEA:15393]

Sub-pathway: L-lysine from DL-2,6-diaminopimelate
Step 1 of 1: diaminopimelate decarboxylase (EC 4.1.1.20). Genes: lysA (F1003_15365, A0A7K1GGX5)
  meso-2,6-diaminopimelate + H(+) = L-lysine + CO2 [RHEA:15101]
